LOC106300653 targets
Brassica oleracea, PlantRegMap

Genes with the motif in their promoter (424):
LOC106321973 LOC106339918 LOC106304720 LOC106319382 LOC106319803 LOC106310708 LOC106308537 LOC106328967 LOC106301826 LOC106342064 LOC106294643 LOC106330177 TRNAL-AAG LOC106314246 LOC106311444 LOC106302764 LOC106340723 LOC106330020 LOC106327204 LOC106343467 LOC106317663 LOC106323092 LOC106313025 LOC106324002 LOC106312816
LOC106313241 LOC106303390 LOC106305481 LOC106293649 LOC106341508 LOC106318990 LOC106312383 LOC106326220 LOC106304790 LOC106325125 LOC106338558 LOC106319537 LOC106295522 LOC106322604 LOC106295175 LOC106340246 LOC106301886 LOC106309968 LOC106318610 LOC106321475 LOC106300407 LOC106333422 LOC106322857 LOC106299060 LOC106342050
LOC106337643 LOC106317443 LOC106342568 LOC106296972 LOC106306196 LOC106323059 LOC106343816 LOC106294531 LOC106334306 LOC106296727 LOC106297881 LOC106297953 LOC106319071 LOC106317565 LOC106311483 LOC106302796 LOC106340124 LOC106311605 LOC106302160 LOC106336252 LOC106300179 LOC106324640 LOC106343506 LOC106301076 LOC106308378
LOC106316895 LOC106310635 LOC106318768 LOC106319489 LOC106318512 LOC106304074 LOC106328100 LOC106310281 LOC106330633 LOC106314755 LOC106314233 LOC106341499 LOC106295770 LOC106326311 LOC106340606 LOC106339135 LOC106293248 LOC106344782 LOC106308310 LOC106317611 LOC106298085 LOC106302489 LOC106305549 LOC106302717 LOC106324643
LOC106329153 LOC106313318 LOC106317394 LOC106309299 LOC106320889 LOC106331092 LOC106304172 LOC106332988 LOC106316191 LOC106305727 LOC106341104 LOC106331718 LOC106319500 LOC106310062 LOC106297022 LOC106305701 LOC106307278 LOC106293272 LOC106310235 LOC106324970 LOC106320984 LOC106343678 LOC106295764 LOC106296141 LOC106319588
LOC106329284 LOC106301711 LOC106312811 LOC106319184 LOC106315701 LOC106304979 LOC106294102 LOC106321069 LOC106340019 LOC106325819 LOC106313889 LOC106329642 LOC106336557 LOC106300264 LOC106295911 LOC106305167 LOC106313684 LOC106330237 LOC106300051 rps4 LOC106301899 LOC106318719 LOC106315113 LOC106296463 LOC106320842
LOC106302535 LOC106326591 LOC106303123 LOC106312361 LOC106316123 LOC106339376 LOC106320949 LOC106311511 LOC106333542 LOC106343577 LOC106305547 LOC106329307 LOC106316268 LOC106341067 LOC106298433 LOC106320692 LOC106339973 LOC106308283 LOC106296012 LOC106340830 LOC106295299 LOC106323271 LOC106337127 LOC106324774 LOC106332824
LOC106345143 LOC106324241 LOC106292634 LOC106300784 LOC106320640 LOC106321820 LOC106311298 LOC106292629 LOC106342495 LOC106339886 LOC106325551 LOC106301603 LOC106313862 LOC106327671 LOC106338583 LOC106336199 LOC106309674 LOC106340143 LOC106329907 LOC106299542 LOC106292385 LOC106330867 LOC106342380 LOC106299766 LOC106322521
LOC106302131 LOC106297672 LOC106335724 LOC106342988 LOC106308997 LOC106312277 LOC106340285 LOC106327340 LOC106336804 LOC106318777 LOC106344641 LOC106320585 LOC106331518 LOC106337304 LOC106341040 LOC106325346 LOC106300913 LOC106318495 LOC106293865 LOC106344238 LOC106333077 LOC106341153 LOC106331024 LOC106325468 LOC106330024
LOC106315686 LOC106324495 LOC106341208 LOC106296192 LOC106292259 LOC106338375 LOC106323203 LOC106330982 LOC106318533 LOC106332328 LOC106315157 LOC106339003 LOC106337151 LOC106330180 LOC106314784 LOC106303232 LOC106301021 LOC106323842 LOC106330661 LOC106303241 LOC106309834 LOC106307084 LOC106316706 LOC106318258 LOC106305482
LOC106337049 LOC106302011 LOC106332448 LOC106298942 LOC106308959 LOC106312134 LOC106323143 LOC106340621 LOC106343620 LOC106312208 LOC106340357 LOC106295419 LOC106325706 LOC106328630 LOC106320690 LOC106317158 LOC106327230 LOC106344374 LOC106340674 LOC106315657 LOC106316623 LOC106309223 LOC106339006 LOC106319417 LOC106319260
LOC106341521 LOC106339934 LOC106319044 LOC106327633 LOC106310122 LOC106298990 LOC106315152 LOC106326641 LOC106301594 LOC106337960 LOC106327825 LOC106302649 LOC106332265 LOC106304223 LOC106303216 LOC106344081 LOC106344211 LOC106318941 LOC106325959 LOC106297510 LOC106296741 LOC106338793 LOC106319235 LOC106334678 LOC106336248
LOC106295626 LOC106304154 LOC106327010 LOC106313572 LOC106329447 LOC106303834 LOC106306005 LOC106318056 LOC106303772 LOC106313747 LOC106299556 LOC106317956 LOC106315325 LOC106335413 LOC106314958 LOC106342263 LOC106335685 LOC106333377 LOC106300221 LOC106323123 LOC106330478 LOC106340844 LOC106311026 LOC106329974 LOC106300253
LOC106297229 LOC106312923 LOC106302479 LOC106331506 LOC106306272 LOC106314245 LOC106330088 LOC106298147 LOC106315450 LOC106331702 LOC106301858 LOC106329548 LOC106328050 LOC106304011 LOC106340315 LOC106321424 LOC106344283 LOC106331395 LOC106315893 LOC106340410 LOC106324425 LOC106332762 LOC106295620 LOC106313153 LOC106323645
LOC106311003 LOC106342437 LOC106299851 LOC106309952 LOC106310315 TRNAS-UGA LOC106293712 LOC106313832 LOC106329342 LOC106318266 LOC106309302 LOC106318260 LOC106323195 LOC106330045 LOC106330022 LOC106340991 LOC106341747 LOC106295892 LOC106340352 LOC106294022 LOC106305408 LOC106337121 LOC106312893 LOC106343470 LOC106293494
LOC106299377 LOC106309503 LOC106301470 LOC106292853 LOC106293551 LOC106338206 LOC106339496 LOC106299701 LOC106303284 LOC106333835 LOC106312707 LOC106311456 LOC106342012 LOC106312833 LOC106301984 LOC106325163 LOC106295809 LOC106316642 LOC106342369 LOC106294712 LOC106331291 LOC106340605 LOC106295866 LOC106302225 LOC106328847
LOC106313749 LOC106293955 LOC106299043 LOC106301111 LOC106294832 LOC106336997 LOC106321516 LOC106321117 LOC106319939 LOC106337107 LOC106295754 LOC106336608 LOC106337387 LOC106306152 LOC106315003 LOC106318223 LOC106315889 LOC106292840 LOC106334396 LOC106307309 LOC106305603 LOC106293231 LOC106311015 LOC106317354
